Gut microbiome atlas model msp_1484: Pentose and glucuronate interconversions
Organism: unclassified Clostridiales 6 (metagenomic species pangenome msp_1484)
6 reactions.
The model file names no subsystems; reactions are grouped by the subsystem or pathway that their identifiers have in BiGG, VMH, KEGG or MetaCyc, so a group may be only a fragment of its pathway.

1. 2,5-dioxopentanoate:NADP+ 5-oxidoreductase, EC 1.2.1.26
   H2O + NADP + 2,5-Dioxopentanoate → NADPH + 2-Oxoglutarate + 2 H+  (cytosol)

2. ATP:D-ribulose 5-phosphotransferase, EC 2.7.1.16, 2.7.1.47
   ATP + D-Ribulose → ADP + D-Ribulose5-phosphate  (cytosol)

3. 2-Dehydro-3-deoxy-D-gluconate:NAD+ 5-oxidoreductase, EC 1.1.1.125, 1.1.1.127
   NADH + H+ + 2,5-Diketo-3-deoxy-D-gluconate → NAD + 2-keto-3-deoxygluconate  (cytosol)

4. ATP:D-xylulose 5-phosphotransferase, EC 2.7.1.17
   ATP + D-Lyxulose → ADP + D-Xylulose5-phosphate  (cytosol)

5. L-Arabinose ketol-isomerase, EC 5.3.1.4
   L-Arabinose ⇌ L-Ribulose  (cytosol)

6. ATP:L-ribulose 5-phosphotransferase, EC 2.7.1.16
   ATP + L-Ribulose → ADP + L-ribulose-5-phosphate  (cytosol)